Phospholipid metabolism in Mucilaginibacter pineti

Class: Lipid metabolism. Proteins placed by automatic annotation (unreviewed entries).

Member: acyl phosphate:glycerol-3-phosphate acyltransferase (EC 2.3.1.275). Genes: plsY (SAMN05216464_102264, A0A1G6WSM1)
  an acyl phosphate + sn-glycerol 3-phosphate = a 1-acyl-sn-glycero-3-phosphate + phosphate [RHEA:34075]
Member: phosphate acyltransferase (EC 2.3.1.274). Genes: plsX (SAMN05216464_10433, A0A1G7ABB2)
  a fatty acyl-[ACP] + phosphate = an acyl phosphate + holo-[ACP] [RHEA:42292]
